Pathway: Efferocytosis - Diaphorobacter aerolatus
KEGG pathway daer04148
Organism: Diaphorobacter aerolatus (Prokaryotes > Bacteria > Betaproteobacteria > Diaphorobacter)
Genes are placed on KEGG's reference pathway by orthology. The organism may not use every step.
Class: Cellular Processes > Transport and catabolism

Genes
rocF (H9K75_11870): arginase [K01476; EC 3.5.3.1]
petA (H9K75_07285): ubiquinol-cytochrome c reductase iron-sulfur subunit [K00411; EC 7.1.1.8]
